Pathway: Vitamin digestion and absorption - Silurus meridionalis (southern catfish)
KEGG pathway smeo04977
Organism: Silurus meridionalis (southern catfish) (Eukaryotes > Animals > Fishes > Siluriformes)
Genes are placed on KEGG's reference pathway by orthology. The organism may not use every step.
Class: Organismal Systems > Digestive system

[Interactions and regulation (reference wiring, genes placed by orthology)]
cubn binds amn.
Cyanocobalamin/Methylcobalamin/Cobamide coenzyme binds cubn.
Cyanocobalamin/Methylcobalamin/Cobamide coenzyme binds mmachc.
tcn2 binds Cyanocobalamin/Methylcobalamin/Cobamide coenzyme.
Retinol binds rbp2a/124387616 [RBP2].

[Genes]
124378050: lecithin retinol acyltransferase-like isoform X1 [K00678; EC 2.3.1.135]
lratb.2 (124378533): lecithin retinol acyltransferase b, tandem duplicate 2 [K00678; EC 2.3.1.135]
lrata (124381673): lecithin retinol acyltransferase a [K00678; EC 2.3.1.135]
btd (124375894): biotinidase [K01435; EC 3.5.1.12]
abcc6a (124385756): multidrug resistance-associated protein 1 [K05665; EC 7.6.2.3]
abcc6b.2 (124397053): multidrug resistance-associated protein 1 isoform X1 [K05665; EC 7.6.2.3]
abcc1 (124397055): multidrug resistance-associated protein 1 [K05665; EC 7.6.2.3]
abcd4 (124385220): ATP-binding cassette sub-family D member 4 isoform X1 [K05678; EC 7.6.2.8]
124384876: apolipoprotein A-I-like [K08760]
scarb1 (124393598): scavenger receptor class B member 1 isoform X1 [K13885]
slc5a6a (124376971): solute carrier family 5 (sodium-dependent multivitamin transporter), member 6 [K14386]
slc5a6b (124390303): solute carrier family 5 (sodium-dependent multivitamin transporter), member 6 [K14386]
apoba (124390445): LOW QUALITY PROTEIN: apolipoprotein B-100 [K14462]
slc19a1 (124390190): solute carrier family 19 (folate transporter), member 1 [K14609]
slc19a2 (124386213): solute carrier family 19 (thiamine transporter), member 2/3 [K14610]
slc19a3a (124394473): solute carrier family 19 (thiamine transporter), member 2/3 [K14610]
si:dkey-106n21.1 (124386217): solute carrier family 23 (nucleobase transporter), member 1 [K14611]
slc23a4 (124396252): solute carrier family 23 (nucleobase transporter), member 1 [K14611]
slc23a1 (124397855): solute carrier family 23 (nucleobase transporter), member 1 [K14611]
zgc:174356 (124390629): MFS transporter, PCFT/HCP family, solute carrier family 46 (folate transporter), member 1 [K14613]
slc46a1 (124394922): MFS transporter, PCFT/HCP family, solute carrier family 46 (folate transporter), member 1 [K14613]
cubn (124384975): cubilin [K14616]
lmbrd1 (124381417): LMBR1 domain-containing protein 1 [K14617]
mmachc (124377465): cyanocobalamin reductase \/ alkylcobalamin dealkylase [K14618; EC 1.16.1.6, 2.5.1.151]
tcn2 (124380326): transcobalamin-2 [K14619]
slc52a3-2a (124375756): riboflavin transporter 2 [K14620]
slc52a3-2b (124385276): riboflavin transporter 2 [K14620]
slc52a3-1 (124399457): riboflavin transporter 2 [K14620]
124377462: phospholipase B1, membrane-associated-like [K14621; EC 3.1.1.4, 3.1.1.5]
plb1 (124390638): phospholipase B1, membrane-associated isoform X1 [K14621; EC 3.1.1.4, 3.1.1.5]
124387616: retinol binding protein 2 [K14622]
rbp2a (124402775): retinol binding protein 2 [K14622]
amn (124397132): protein amnionless [K18259]
